Organism: Verticillium nonalfalfae. Proteins placed by automatic annotation (unreviewed entries).

Sub-pathway: L-homocysteine from S-adenosyl-L-homocysteine
Step 1 of 1: adenosylhomocysteinase (EC 3.13.2.1). Genes: SAH1 (D7B24_004058, A0A3M9XW45)
  S-adenosyl-L-homocysteine + H2O = L-homocysteine + adenosine [RHEA:21708]

Pathway: L-homocysteine biosynthesis (amino-acid biosynthesis) in Verticillium nonalfalfae.
